A KEGG organism pathway
Organism: Amygdalobacter indicium (Prokaryotes > Bacteria > Clostridia > Amygdalobacter)
Projected from a reference pathway through KEGG orthologs, so not all of it need apply to this organism.
Only part of this genome's gene assignments is listed here.

## Genes
pfkA (PYS61_05285): 6-phosphofructokinase [K00850; EC 2.7.1.11]
PYS61_05700: polyribonucleotide nucleotidyltransferase [K00962; EC 2.7.7.8]
eno (PYS61_01415): phosphopyruvate hydratase [K01689; EC 4.2.1.11]
rho (PYS61_03755): transcription termination factor Rho [K03628]
dnaK (PYS61_01465): molecular chaperone DnaK [K04043]
groL (PYS61_05685): chaperonin GroEL [K04077; EC 5.6.1.7]
PYS61_06300: VacB\/RNase II family 3'-5' exoribonuclease [K12573; EC 3.1.13.1]
rny (PYS61_06505): ribonucrease Y [K18682; EC 3.1.-.-]

Name of this pathway: RNA degradation - Amygdalobacter indicium
KEGG pathway aim03018
Class: Genetic Information Processing > Folding, sorting and degradation

The correct processing, quality control and turnover of cellular RNA molecules are critical to many aspects in the expression of genetic information. In eukaryotes, two major pathways of mRNA decay exist and both pathways are initiated by poly(A) shortening of the mRNA. In the 5' to 3' pathway, this is followed by decapping which then permits the 5' to 3' exonucleolytic degradation of transcripts. In the 3' to 5' pathway, the exosome, a large multisubunit complex, plays a key role. The exosome exists in archaeal cells, too. In bacteria, endoribonuclease E, a key enzyme involved in RNA decay and processing, organizes a protein complex called degradosome. RNase E or R interacts with the phosphate-dependent exoribonuclease polynucleotide phosphorylase, DEAD-box helicases, and additional factors in the RNA-degrading complex.
